# Pentose and glucuronate interconversions - Lactobacillus acetotolerans
KEGG pathway lae00040
Organism: Lactobacillus acetotolerans (Prokaryotes > Bacteria > Bacilli > Lactobacillus)
Derived from the reference map by orthology, which does not show that the pathway is active here.
Class: Metabolism > Carbohydrate metabolism

Reactions
* D-Glucose 1-phosphate => UDP-glucose. UTP + D-Glucose 1-phosphate <=> Diphosphate + UDP-glucose (R00289, EC 2.7.7.9). Catalysed by UTP--glucose-1-phosphate uridylyltransferase: LBAT_1230.
* D-Ribulose 5-phosphate <=> D-Xylulose 5-phosphate (R01529, EC 5.1.3.1). Catalysed by ribulose-phosphate 3-epimerase: LBAT_0652.
* D-Ribulose 1-phosphate <=> Glycerone phosphate + Glycolaldehyde (R12696, EC 4.1.2.17). Catalysed by L-fuculose-phosphate aldolase: LBAT_0306, LBAT_0310.
